Organism: Cohnella thailandensis. Proteins placed by automatic annotation (unreviewed entries).

Sub-pathway: isopentenyl diphosphate from 1-deoxy-D-xylulose 5-phosphate
Step 1 of 6: 1-deoxy-D-xylulose-5-phosphate reductoisomerase (EC 1.1.1.267). Genes: dxr (H7B67_21645, A0A841T2Z1)
  2-C-methyl-D-erythritol 4-phosphate + NADP(+) = 1-deoxy-D-xylulose 5-phosphate + NADPH + H(+) [RHEA:13717]
Step 2 of 6: 2-C-methyl-D-erythritol 4-phosphate cytidylyltransferase (EC 2.7.7.60). Genes: ispD (H7B67_20610, A0A841T5X3)
  2-C-methyl-D-erythritol 4-phosphate + CTP + H(+) = 4-CDP-2-C-methyl-D-erythritol + diphosphate [RHEA:13429]
Step 3 of 6: 4-(cytidine 5'-diphospho)-2-C-methyl-D-erythritol kinase (EC 2.7.1.148). Genes: ispE (H7B67_29450, A0A841T5Z0)
  4-CDP-2-C-methyl-D-erythritol + ATP = 4-CDP-2-C-methyl-D-erythritol 2-phosphate + ADP + H(+) [RHEA:18437]
Step 4 of 6: 2-C-methyl-D-erythritol 2,4-cyclodiphosphate synthase (EC 4.6.1.12). Genes: ispF (H7B67_20605, A0A841T3A3)
  4-CDP-2-C-methyl-D-erythritol 2-phosphate = 2-C-methyl-D-erythritol 2,4-cyclic diphosphate + CMP [RHEA:23864]
Step 5 of 6: (E)-4-hydroxy-3-methylbut-2-enyl-diphosphate synthase (flavodoxin) (EC 1.17.7.3). Genes: ispG (H7B67_07160, A0A841SRP3)
  (2E)-4-hydroxy-3-methylbut-2-enyl diphosphate + oxidized [flavodoxin] + H2O + 2 H(+) = 2-C-methyl-D-erythritol 2,4-cyclic diphosphate + reduced [flavodoxin] [RHEA:43604]
Step 6 of 6: 4-hydroxy-3-methylbut-2-enyl diphosphate reductase (EC 1.17.7.4). Genes: ispH (H7B67_06490, A0A841SYB5)
  dimethylallyl diphosphate + 2 oxidized [2Fe-2S]-[ferredoxin] + H2O = (2E)-4-hydroxy-3-methylbut-2-enyl diphosphate + 2 reduced [2Fe-2S]-[ferredoxin] + 2 H(+) [RHEA:24825]
  isopentenyl diphosphate + 2 oxidized [2Fe-2S]-[ferredoxin] + H2O = (2E)-4-hydroxy-3-methylbut-2-enyl diphosphate + 2 reduced [2Fe-2S]-[ferredoxin] + 2 H(+) [RHEA:24488]

Pathway: isopentenyl diphosphate biosynthesis via DXP pathway (isoprenoid biosynthesis) in Cohnella thailandensis.
